One subsystem of iIN800 (YeastsModels), a genome-scale metabolic model of Saccharomyces cerevisiae S288C: 34 reactions and 23 genes.

- 1-(5-phospho-D-ribosyl)-5-amino-4-imidazolecarboxylate_C9H14N3O9P + ATP_C10H16N5O13P3 + L-aspartate_C4H7NO4 ⇌ (2S)-2-[5-amino-1-(5-phospho-beta-D-ribosyl)imidazole-4-carboxamido]succinic acid_C13H19N4O12P + ADP_C10H15N5O10P2 + phosphate_H3O4P in the cytosol. Phosphoribosylaminoimidazole-succinocarboxamide synthase (EC 6.3.2.6), encoded by ADE1 [YAR015W].
- 5-phospho-D-ribosylamine_C5H12NO7P + ATP_C10H16N5O13P3 + glycine_C2H5NO2 ⇌ N(1)-(5-phospho-D-ribosyl)glycinamide_C7H15N2O8P + ADP_C10H15N5O10P2 + phosphate_H3O4P in the cytosol. Phosphoribosylamine--glycine ligase (EC 6.3.4.13), encoded by ADE57 [YGL234W].
- 10-formyltetrahydrofolate_C20H23N7O7 + N(1)-(5-phospho-D-ribosyl)glycinamide_C7H15N2O8P → N(2)-formyl-N(1)-(5-phospho-D-ribosyl)glycinamide_C8H15N2O9P + tetrahydrofolate_C19H23N7O6 in the cytosol. Phosphoribosylglycinamide formyltransferase (EC 2.1.2.2), encoded by ADE8 [YDR408C].
- N(2)-formyl-N(1)-(5-phospho-D-ribosyl)glycinamide_C8H15N2O9P + ATP_C10H16N5O13P3 + L-glutamine_C5H10N2O3 → 2-formamido-N(1)-(5-phospho-D-ribosyl)acetamidine_C8H16N3O8P + ADP_C10H15N5O10P2 + L-glutamate_C5H9NO4 + phosphate_H3O4P in the cytosol. Phosphoribosylformylglycinamidine synthase (EC 6.3.5.3), encoded by ADE6 [YGR061C].
- ADP_C10H15N5O10P2 + GTP_C10H16N5O14P3 → phosphate_H3O4P + P1,P4-bis(5'-adenosyl) tetraphosphate_C20H28N10O19P4 in the cytosol. 5',5'''-P-1,P-4-tetraphosphate phosphorylase (EC 2.7.7.53), encoded by APA1 [YCL050C].
- ADP_C10H15N5O10P2 + ATP_C10H16N5O13P3 → phosphate_H3O4P + P1,P4-bis(5'-adenosyl) tetraphosphate_C20H28N10O19P4 in the cytosol. ATP adenylyltransferase (EC 2.7.7.53), encoded by APA2 [YDR530C].
- ATP_C10H16N5O13P3 + GMP_C10H14N5O8P ⇌ ADP_C10H15N5O10P2 + GDP_C10H15N5O11P2 in the cytosol. Guanylate kinase (EC 2.7.4.8), encoded by GUK1 [YDR454C].
- ATP_C10H16N5O13P3 + dGMP_C10H14N5O7P ⇌ ADP_C10H15N5O10P2 + dGDP_C10H15N5O10P2 in the cytosol. Guanylate kinase (EC 2.7.4.8), encoded by GUK1 [YDR454C].
- GDP_C10H15N5O11P2 + GTP_C10H16N5O14P3 → phosphate_H3O4P + P1,P4-bis(5'-guanosyl) tetraphosphate_C20H28N10O21P4 in the cytosol. 5',5'''-P-1,P-4-tetraphosphate phosphorylase (EC 2.7.7.53), encoded by APA1 [YCL050C].
- dATP_C10H16N5O12P3 + GMP_C10H14N5O8P ⇌ dADP_C10H15N5O9P2 + GDP_C10H15N5O11P2 in the cytosol. Guanylate kinase (EC 2.7.4.8), encoded by GUK1 [YDR454C].
- 2-formamido-N(1)-(5-phospho-D-ribosyl)acetamidine_C8H16N3O8P + ATP_C10H16N5O13P3 → ADP_C10H15N5O10P2 + 5-amino-1-(5-phospho-D-ribosyl)imidazole_C8H14N3O7P + phosphate_H3O4P in the cytosol. Phosphoribosylformylglycinamidine cyclo-ligase (EC 6.3.3.1), encoded by ADE57 [YGL234W].
- 1-(5-phospho-D-ribosyl)-5-amino-4-imidazolecarboxylate_C9H14N3O9P ⇌ 5-amino-1-(5-phospho-D-ribosyl)imidazole_C8H14N3O7P + CO2_CO2 in the cytosol. Phosphoribosylaminoimidazole carboxylase (EC 4.1.1.21), encoded by ADE2 [YOR128C].
- 5-amino-1-(5-phospho-D-ribosyl)imidazole-4-carboxamide_C9H15N4O8P + 10-formyltetrahydrofolate_C20H23N7O7 ⇌ 5-formamido-1-(5-phospho-D-ribosyl)imidazole-4-carboxamide_C10H15N4O9P + tetrahydrofolate_C19H23N7O6 in the cytosol. Phosphoribosylaminoimidazolecarboxamide formyltransferase (EC 2.1.2.3), encoded by ADE16 [YLR028C].
- 5-formamido-1-(5-phospho-D-ribosyl)imidazole-4-carboxamide_C10H15N4O9P ⇌ IMP_C10H13N4O8P in the cytosol. IMP cyclohydrolase (EC 3.5.4.10), encoded by ADE16 [YLR028C].
- GTP_C10H16N5O14P3 + IMP_C10H13N4O8P + L-aspartate_C4H7NO4 → GDP_C10H15N5O11P2 + N6-(1,2-dicarboxyethyl)-AMP_C14H18N5O11P + phosphate_H3O4P in the cytosol. Adenylosuccinate synthetase (EC 6.3.4.4), encoded by ADE12 [YNL220W].
- N6-(1,2-dicarboxyethyl)-AMP_C14H18N5O11P ⇌ AMP_C10H14N5O7P + fumarate_C4H4O4 in the cytosol. Adenylosuccinate lyase (EC 4.3.2.2), encoded by ADE13 [YLR359W].
- AMP_C10H14N5O7P → IMP_C10H13N4O8P + NH3_H3N in the cytosol. AMP deaminase (EC 3.5.4.6), encoded by AMD1 [YML035C].
- 5-formamido-1-(5-phospho-D-ribosyl)imidazole-4-carboxamide_C10H15N4O9P ⇌ IMP_C10H13N4O8P in the cytosol. IMP cyclohydrolase (EC 3.5.4.10), encoded by ADE17 [YMR120C].
- IMP_C10H13N4O8P + NAD(+)_C21H27N7O14P2 → NADH_C21H29N7O14P2 + xanthosine 5'-phosphate_C10H13N4O9P in the cytosol. Putative inosine-5'-monophosphate dehydrogenase IMD1 (EC 1.1.1.205), encoded by YAR073W.
- ATP_C10H16N5O13P3 + L-glutamine_C5H10N2O3 + xanthosine 5'-phosphate_C10H13N4O9P → AMP_C10H14N5O7P + GMP_C10H14N5O8P + L-glutamate_C5H9NO4 + diphosphate_H4O7P2 in the cytosol. GMP synthase [glutamine-hydrolyzing] (EC 6.3.5.2), encoded by GUA1 [YMR217W].
- IMP_C10H13N4O8P + NAD(+)_C21H27N7O14P2 → NADH_C21H29N7O14P2 + xanthosine 5'-phosphate_C10H13N4O9P in the cytosol. Probable inosine-5'-monophosphate dehydrogenase IMD3 (EC 1.1.1.205), encoded by IMD3 [YLR432W].
- IMP_C10H13N4O8P + NAD(+)_C21H27N7O14P2 → NADH_C21H29N7O14P2 + xanthosine 5'-phosphate_C10H13N4O9P in the cytosol. Probable inosine-5'-monophosphate dehydrogenase IMD4 (EC 1.1.1.205), encoded by IMD4 [YML056C].
- IMP_C10H13N4O8P + NAD(+)_C21H27N7O14P2 → NADH_C21H29N7O14P2 + xanthosine 5'-phosphate_C10H13N4O9P in the cytosol. Inosine-5'-monophosphate dehydrogenase IMD2 (EC 1.1.1.205), encoded by IMD2 [YHR216W].
- IMP_C10H13N4O8P + NAD(+)_C21H27N7O14P2 → NADH_C21H29N7O14P2 + xanthosine 5'-phosphate_C10H13N4O9P in the cytosol. Putative inosine-5'-monophosphate dehydrogenase-like protein, encoded by YAR075W.
- (2S)-2-[5-amino-1-(5-phospho-beta-D-ribosyl)imidazole-4-carboxamido]succinic acid_C13H19N4O12P ⇌ 5-amino-1-(5-phospho-D-ribosyl)imidazole-4-carboxamide_C9H15N4O8P + fumarate_C4H4O4 in the cytosol. Adenylosuccinate lyase (EC 4.3.2.2), encoded by ADE13 [YLR359W].
- 5-amino-1-(5-phospho-D-ribosyl)imidazole-4-carboxamide_C9H15N4O8P + 10-formyltetrahydrofolate_C20H23N7O7 ⇌ 5-formamido-1-(5-phospho-D-ribosyl)imidazole-4-carboxamide_C10H15N4O9P + tetrahydrofolate_C19H23N7O6 in the cytosol. Phosphoribosylaminoimidazolecarboxamide formyltransferase (EC 2.1.2.3), encoded by ADE17 [YMR120C].
- 5-phospho-alpha-D-ribose 1-diphosphate_C5H13O14P3 + L-glutamine_C5H10N2O3 → 5-phospho-D-ribosylamine_C5H12NO7P + L-glutamate_C5H9NO4 + diphosphate_H4O7P2 in the cytosol. Amidophosphoribosyltransferase (EC 2.4.2.14), encoded by ADE4 [YMR300C].
- ATP_C10H16N5O13P3 → 3',5'-cyclic AMP_C10H12N5O6P + diphosphate_H4O7P2 in the cytosol. Adenylate cyclase (EC 4.6.1.1), encoded by CYR1 [YJL005W].
- 3',5'-cyclic AMP_C10H12N5O6P → AMP_C10H14N5O7P in the cytosol. 3',5'-cyclic-nucleotide phosphodiesterase 1 (EC 3.1.4.17), encoded by PDE1 [YGL248W].
- 3',5'-cyclic AMP_C10H12N5O6P → AMP_C10H14N5O7P in the cytosol. 3',5'-cyclic-nucleotide phosphodiesterase 2 (EC 3.1.4.17), encoded by PDE2 [YOR360C].
- 3',5'-cyclic dAMP_C10H12N5O5P → dAMP_C10H14N5O6P in the cytosol. 3',5'-cyclic-nucleotide phosphodiesterase 2 (EC 3.1.4.17), encoded by PDE2 [YOR360C].
- 3',5'-cyclic IMP_C10H11N4O7P → IMP_C10H13N4O8P in the cytosol. 3',5'-cyclic-nucleotide phosphodiesterase 2 (EC 3.1.4.17), encoded by PDE2 [YOR360C].
- 3',5'-cyclic GMP_C10H12N5O7P → GMP_C10H14N5O8P in the cytosol. 3',5'-cyclic-nucleotide phosphodiesterase 2 (EC 3.1.4.17), encoded by PDE2 [YOR360C].
- 3',5'-cyclic CMP_C9H12N3O7P → CMP_C9H14N3O8P in the cytosol. 3',5'-cyclic-nucleotide phosphodiesterase 2 (EC 3.1.4.17), encoded by PDE2 [YOR360C].

Subsystem: Purine metabolism